L-histidine degradation into L-glutamate in Aestuariispira insulae

Class: Amino-acid degradation. Proteins placed by automatic annotation (unreviewed entries).

Sub-pathway: N-formimidoyl-L-glutamate from L-histidine
Step 1 of 3: histidine ammonia-lyase (EC 4.3.1.3). Genes: hutH (DFP90_104231, A0A3D9HNB9)
  L-histidine = trans-urocanate + NH4(+) [RHEA:21232]
Step 2 of 3: urocanate hydratase (EC 4.2.1.49). Genes: hutU (DFP90_104232, A0A3D9HNA8)
  4-imidazolone-5-propanoate = trans-urocanate + H2O [RHEA:13101]
Step 3 of 3: imidazolonepropionase (EC 3.5.2.7). Genes: hutI (DFP90_101778, A0A3D9HX35)
  4-imidazolone-5-propanoate + H2O = N-formimidoyl-L-glutamate [RHEA:23660]
